Organism: Cryobacterium ruanii. Proteins placed by automatic annotation (unreviewed entries).

Sub-pathway: N-formimidoyl-L-glutamate from L-histidine
Step 1 of 3: histidine ammonia-lyase (EC 4.3.1.3). Genes: hutH (E3T47_13320, A0A4R9AL53)
  L-histidine = trans-urocanate + NH4(+) [RHEA:21232]
Step 2 of 3: urocanate hydratase (EC 4.2.1.49). Genes: hutU (E3T47_09305, A0A4R9AMJ0)
  4-imidazolone-5-propanoate = trans-urocanate + H2O [RHEA:13101]
Step 3 of 3: imidazolonepropionase (EC 3.5.2.7). Genes: hutI (E3T47_09295, A0A4V3ITD0)
  4-imidazolone-5-propanoate + H2O = N-formimidoyl-L-glutamate [RHEA:23660]

Pathway: L-histidine degradation into L-glutamate (amino-acid degradation) in Cryobacterium ruanii.
